Tetrahydrofolate biosynthesis in Acinetobacter dispersus

Class: Cofactor biosynthesis. Proteins placed by automatic annotation (unreviewed entries).

Sub-pathway: 2-amino-4-hydroxy-6-hydroxymethyl-7,8-dihydropteridine diphosphate from 7,8-dihydroneopterin triphosphate
Step 3 of 4: dihydroneopterin aldolase (EC 4.1.2.25). Genes: F904_01773 (N9MF50)
  7,8-dihydroneopterin = 6-hydroxymethyl-7,8-dihydropterin + glycolaldehyde [RHEA:10540]

Sub-pathway: 7,8-dihydrofolate from 2-amino-4-hydroxy-6-hydroxymethyl-7,8-dihydropteridine diphosphate and 4-aminobenzoate
Step 1 of 2: dihydropteroate synthase (EC 2.5.1.15). Genes: F904_00518 (N9MX33)
  (7,8-dihydropterin-6-yl)methyl diphosphate + 4-aminobenzoate = 7,8-dihydropteroate + diphosphate [RHEA:19949]
Step 2 of 2: tetrahydrofolate synthase (EC 6.3.2.17); dihydrofolate synthase (EC 6.3.2.12). Genes: F904_03789 (N9MA86)
  (6S)-5,6,7,8-tetrahydrofolyl-(gamma-L-Glu)(n) + L-glutamate + ATP = (6S)-5,6,7,8-tetrahydrofolyl-(gamma-L-Glu)(n+1) + ADP + phosphate + H(+) [RHEA:10580]
  7,8-dihydropteroate + L-glutamate + ATP = 7,8-dihydrofolate + ADP + phosphate + H(+) [RHEA:23584]
  (6R)-5,10-methylenetetrahydrofolyl-(gamma-L-Glu)(n) + L-glutamate + ATP = (6R)-5,10-methylenetetrahydrofolyl-(gamma-L-Glu)(n+1) + ADP + phosphate + H(+) [RHEA:51912]
  10-formyltetrahydrofolyl-(gamma-L-Glu)(n) + L-glutamate + ATP = 10-formyltetrahydrofolyl-(gamma-L-Glu)(n+1) + ADP + phosphate + H(+) [RHEA:51904]

Sub-pathway: 5,6,7,8-tetrahydrofolate from 7,8-dihydrofolate
Step 1 of 1: dihydrofolate reductase (EC 1.5.1.3). Genes: F904_03554 (N9MNC0)
  (6S)-5,6,7,8-tetrahydrofolate + NADP(+) = 7,8-dihydrofolate + NADPH + H(+) [RHEA:15009]

Not placed at a step:
Other members. Genes: F904_01774 (N9MM62), F904_00581 (N9MYU5)
